# GUCY2D
Organism: Ovis aries

Ligands in cell-cell communication lists:
- GUCA2B: listed by ConnectomeDB2025; inferred from the human pair; PMID 9698373